Pathway: Peroxisome - Sphingobacterium oryzagri
KEGG pathway sop04146
Organism: Sphingobacterium oryzagri (Prokaryotes > Bacteria > Bacteroidota > Sphingobacterium)
Genes are placed on KEGG's reference pathway by orthology. The organism may not use every step.
Only part of this genome's gene assignments is listed here.
Class: Cellular Processes > Transport and catabolism

## Genes
  icd (PQ465_12840): NADP-dependent isocitrate dehydrogenase [K00031; EC 1.1.1.42]
  PQ465_17915: catalase [K03781; EC 1.11.1.6]
